Organism: Lutimonas YSD2104, genome GCF_030503675.1 (Bacteroidota); 12 of 14 orthologous groups of one pathway present.

- GlnS, Glutamyl-tRNA synthetase (COG0008; EC 6.1.1.17): QZH61_RS00040 (WP_302044279.1, 510 aa), QZH61_RS13055 (WP_302043762.1, 562 aa)
  tRNA(Glu) + L-glutamate + ATP = L-glutamyl-tRNA(Glu) + AMP + diphosphate
- HemA, Glutamyl-tRNA reductase (COG0373; EC 1.2.1.70): QZH61_RS04790 (WP_302045162.1, 416 aa)
  (S)-4-amino-5-oxopentanoate + tRNA(Glu) + NADP(+) = L-glutamyl-tRNA(Glu) + NADPH + H(+)
- HemL, Glutamate-1-semialdehyde aminotransferase (COG0001; EC 5.4.3.8): QZH61_RS04775 (WP_302045159.1, 440 aa)
  (S)-4-amino-5-oxopentanoate = 5-aminolevulinate
- HemB, Delta-aminolevulinic acid dehydratase (porphobilinogen synthase) (COG0113; EC 4.2.1.24): QZH61_RS04780 (WP_302045160.1, 320 aa)
  2 5-aminolevulinate = porphobilinogen + 2 H2O + H(+)
- HemC, Porphobilinogen deaminase (COG0181; EC 2.5.1.61): QZH61_RS04785 (WP_302045161.1, 526 aa)
  4 porphobilinogen + H2O = hydroxymethylbilane + 4 NH4(+)
- HemD, Uroporphyrinogen-III synthase (COG1587; EC 4.2.1.75): QZH61_RS04785 (WP_302045161.1, 526 aa), QZH61_RS15685 (WP_302044267.1, 247 aa)
  hydroxymethylbilane = uroporphyrinogen III + H2O
- HemE, Uroporphyrinogen-III decarboxylase (COG0407; EC 4.1.1.37): QZH61_RS04770 (WP_302045158.1, 341 aa)
  uroporphyrinogen III + 4 H(+) = coproporphyrinogen III + 4 CO2
- HemN, Coproporphyrinogen III oxidase, SAM-dependent (COG0635; EC 1.3.98.3): QZH61_RS04765 (WP_302045157.1, 453 aa), QZH61_RS13590 (WP_302043865.1, 375 aa)
  coproporphyrinogen III + 2 S-adenosyl-L-methionine = protoporphyrinogen IX + 2 5'-deoxyadenosine + 2 L-methionine + 2 CO2
- HemY, Protoporphyrinogen IX oxidase (COG1232; EC 1.3.3.4): QZH61_RS06825 (WP_302045549.1, 417 aa)
  protoporphyrinogen IX + 3 O2 = protoporphyrin IX + 3 H2O2
- HemJ, Protoporphyrinogen oxidase HemJ (COG1981; EC 1.3.99.-): QZH61_RS04800 (WP_302045164.1, 183 aa)
- HemH, Protoheme ferro-lyase (ferrochelatase) (COG0276; EC 4.99.1.1): QZH61_RS04795 (WP_302045163.1, 339 aa)
- CysG2, Siroheme synthase (precorrin-2 oxidase/ferrochelatase domain) (COG1648; EC 1.3.1.76): QZH61_RS11550 (WP_302043482.1, 194 aa)
  precorrin-2 + NAD(+) = sirohydrochlorin + NADH + 2 H(+)
Not found in this genome: HemF (COG0408), FldA (COG0716)

Pathway or system: Heme biosynthesis.
